Pyruvate oxidation in Chitinimonas arctica R3-44

Genome GCF_007431345.1 (Betaproteobacteria); 3 of 10 orthologous groups present.

- AceF, Pyruvate/2-oxoglutarate dehydrogenase complex, dihydrolipoamide acyltransferase (E2) component (COG0508; EC 2.3.1.12): FNU76_RS11720 (WP_144278370.1, 164 aa), FNU76_RS20840 (WP_144279983.1, 414 aa), FNU76_RS23420 (WP_144280442.1, 551 aa), FNU76_RS23425 (WP_144280443.1, 587 aa)
  N(6)-[(R)-dihydrolipoyl]-L-lysyl-[protein] + acetyl-CoA = N(6)-[(R)-S(8)-acetyldihydrolipoyl]-L-lysyl-[protein] + CoA
- PorG, Pyruvate:ferredoxin oxidoreductase or related 2-oxoacid:ferredoxin oxidoreductase, gamma subunit (COG1014; EC 1.2.7.1): FNU76_RS11470 (WP_144278324.1, 1170 aa)
  2 oxidized [2Fe-2S]-[ferredoxin] + pyruvate + CoA = 2 reduced [2Fe-2S]-[ferredoxin] + acetyl-CoA + CO2 + H(+)
- AceE, Pyruvate dehydrogenase complex, dehydrogenase (E1) component (COG2609; EC 1.2.4.1): FNU76_RS23415 (WP_144280441.1, 884 aa)
  N(6)-[(R)-lipoyl]-L-lysyl-[protein] + pyruvate + H(+) = N(6)-[(R)-S(8)-acetyldihydrolipoyl]-L-lysyl-[protein] + CO2
Not found in this genome: AcoB (COG0022), PorA (COG0674), PorB (COG1013), AcoA (COG1071), PorD (COG1144), PflD (COG1882), PDC1 (COG3961)
